Peptidoglycan biosynthesis in Sulfurospirillum deleyianum DSM 6946

Class: Cell wall biogenesis. Proteins placed by automatic annotation (unreviewed entries).

Member: D-alanine--D-alanine ligase (EC 6.3.2.4). Genes: ddl (Sdel_1050, D1B1V5)
  2 D-alanine + ATP = D-alanyl-D-alanine + ADP + phosphate + H(+) [RHEA:11224]
Member: UDP-N-acetylmuramate dehydrogenase (EC 1.3.1.98). Genes: murB (Sdel_2239, D1B581)
  UDP-N-acetyl-alpha-D-muramate + NADP(+) = UDP-N-acetyl-3-O-(1-carboxyvinyl)-alpha-D-glucosamine + NADPH + H(+) [RHEA:12248]
Member: UDP-N-acetylglucosamine 1-carboxyvinyltransferase (EC 2.5.1.7). Genes: murA (Sdel_1282, D1B2I3)
  phosphoenolpyruvate + UDP-N-acetyl-alpha-D-glucosamine = UDP-N-acetyl-3-O-(1-carboxyvinyl)-alpha-D-glucosamine + phosphate [RHEA:18681]
Member: UDP-N-acetylmuramate--L-alanine ligase (EC 6.3.2.8). Genes: Sdel_0492 (D1AZR2)
  UDP-N-acetyl-alpha-D-muramate + L-alanine + ATP = UDP-N-acetyl-alpha-D-muramoyl-L-alanine + ADP + phosphate + H(+) [RHEA:23372]
Member: UDP-N-acetylmuramoyl-L-alanyl-D-glutamate--2,6-diaminopimelate ligase (EC 6.3.2.13). Genes: murE (Sdel_1938, D1B4D3)
  UDP-N-acetyl-alpha-D-muramoyl-L-alanyl-D-glutamate + meso-2,6-diaminopimelate + ATP = UDP-N-acetyl-alpha-D-muramoyl-L-alanyl-gamma-D-glutamyl-meso-2,6-diaminopimelate + ADP + phosphate + H(+) [RHEA:23676]
Member: peptidoglycan glycosyltransferase (EC 2.4.99.28). Genes: Sdel_1662 (D1B3K7)
  [GlcNAc-(1->4)-Mur2Ac(oyl-L-Ala-gamma-D-Glu-L-Lys-D-Ala-D-Ala)](n)-di-trans,octa-cis-undecaprenyl diphosphate + beta-D-GlcNAc-(1->4)-Mur2Ac(oyl-L-Ala-gamma-D-Glu-L-Lys-D-Ala-D-Ala)-di-trans,octa-cis-undecaprenyl diphosphate = [GlcNAc-(1->4)-Mur2Ac(oyl-L-Ala-gamma-D-Glu-L-Lys-D-Ala-D-Ala)](n+1)-di-trans,octa-cis-undecaprenyl diphosphate + di-trans,octa-cis-undecaprenyl diphosphate + H(+) [RHEA:23708]
Member: phospho-N-acetylmuramoyl-pentapeptide-transferase (EC 2.7.8.13). Genes: mraY (Sdel_1839, D1B434)
  UDP-N-acetyl-alpha-D-muramoyl-L-alanyl-gamma-D-glutamyl-meso-2,6-diaminopimeloyl-D-alanyl-D-alanine + di-trans,octa-cis-undecaprenyl phosphate = di-trans,octa-cis-undecaprenyl diphospho-N-acetyl-alpha-D-muramoyl-L-alanyl-D-glutamyl-meso-2,6-diaminopimeloyl-D-alanyl-D-alanine + UMP [RHEA:28386]
Member: undecaprenyldiphospho-muramoylpentapeptide beta-N-acetylglucosaminyltransferase (EC 2.4.1.227). Genes: murG (Sdel_1676, D1B3M1)
  di-trans,octa-cis-undecaprenyl diphospho-N-acetyl-alpha-D-muramoyl-L-alanyl-D-glutamyl-meso-2,6-diaminopimeloyl-D-alanyl-D-alanine + UDP-N-acetyl-alpha-D-glucosamine = di-trans,octa-cis-undecaprenyl diphospho-[N-acetyl-alpha-D-glucosaminyl-(1->4)]-N-acetyl-alpha-D-muramoyl-L-alanyl-D-glutamyl-meso-2,6-diaminopimeloyl-D-alanyl-D-alanine + UDP + H(+) [RHEA:31227]
Other members. Genes: Sdel_0370 (D1AZE0), murJ (Sdel_1053, D1B1V8), Sdel_1840 (D1B435)
